XMP biosynthesis via de novo pathway in Enterococcus ratti

Class: Purine metabolism. Proteins placed by automatic annotation (unreviewed entries).

Sub-pathway: XMP from IMP
Step 1 of 1: IMP dehydrogenase (EC 1.1.1.205). Genes: guaB (RV14_GL001471, A0A1L8WRJ0)
  IMP + NAD(+) + H2O = XMP + NADH + H(+) [RHEA:11708]
